Heme and Siroheme biosynthesis in Theobroma cacao

Organism: Theobroma cacao. PlantSEED functional roles with their genes and reactions; genes were assigned by protein similarity to curated Arabidopsis enzymes.

Sirohydrochlorin ferrochelatase (EC 4.99.1.4)
  genes: Thecc1EG016940t1
  2 H+ + Siroheme <=> Sirohydrochlorin + Fe+2
Ferrochelatase, protoheme ferro-lyase (EC 4.99.1.1)
  genes: Thecc1EG037265t1, Thecc1EG003334t1
  Protoporphyrin + Fe+2 <=> Heme + 2 H+
Heme O synthase, protoheme IX farnesyltransferase (EC 2.5.1.-) COX10-CtaB
  genes: Thecc1EG020446t1
  H2O + Heme + Farnesyldiphosphate <=> PPi + hemeO
Uroporphyrinogen III decarboxylase (EC 4.1.1.37)
  genes: Thecc1EG047064t1, Thecc1EG045445t1
  4 H+ + UroporphyrinogenIII => 4 CO2 + CoproporphyrinogenIII
Coproporphyrinogen III oxidase, aerobic (EC 1.3.3.3)
  genes: Thecc1EG002076t1
  O2 + 2 H+ + CoproporphyrinogenIII => 2 H2O + 2 CO2 + ProtoporphyrinogenIX
Protoporphyrinogen IX oxidase, aerobic, HemY (EC 1.3.3.4)
  genes: Thecc1EG017112t1, Thecc1EG004957t1
  3 O2 + 2 ProtoporphyrinogenIX <=> 6 H2O + 2 Protoporphyrin
Uroporphyrinogen-III methyltransferase (EC 2.1.1.107)
  genes: Thecc1EG005935t2
  S-Adenosyl-L-methionine + Precorrin 1 <=> S-Adenosyl-homocysteine + Precorrin 2
  S-Adenosyl-L-methionine + UroporphyrinogenIII <=> S-Adenosyl-homocysteine + H+ + Precorrin 1

Class: Cofactors

MetaCyc pathways covered: heme b biosynthesis I (aerobic)